One subsystem of AGORA2 Blautia luti ERR1022379, a genome-scale metabolic model of Blautia luti ERR1022379, version 2.01: 128 reactions and 119 genes.

1. Demand for ATP, Cytosolic
   ATP + H2O => ADP + H+ + phosphate  (cytosol)

2. DNA replication
   => DNA replication  (cytosol)
   Genes: ERR1022379.contigs.RAST.CDS.3984 and ERR1022379.contigs.RAST.CDS.363 and ERR1022379.contigs.RAST.CDS.3966 and unknown gene and (ERR1022379.contigs.RAST.CDS.2728 or ERR1022379.contigs.RAST.CDS.1986 or ERR1022379.contigs.RAST.CDS.1098) and (ERR1022379.contigs.RAST.CDS.839 or ERR1022379.contigs.RAST.CDS.3989) and (ERR1022379.contigs.RAST.CDS.3235 or ERR1022379.contigs.RAST.CDS.3776 or ERR1022379.contigs.RAST.CDS.1541) and unknown gene and ERR1022379.contigs.RAST.CDS.2040 and ERR1022379.contigs.RAST.CDS.3044 and ERR1022379.contigs.RAST.CDS.3964 and ERR1022379.contigs.RAST.CDS.3992 and unknown gene and ERR1022379.contigs.RAST.CDS.741 and ERR1022379.contigs.RAST.CDS.993 and ERR1022379.contigs.RAST.CDS.2039 and (ERR1022379.contigs.RAST.CDS.1858 or ERR1022379.contigs.RAST.CDS.145 or ERR1022379.contigs.RAST.CDS.1199 or ERR1022379.contigs.RAST.CDS.2099 or ERR1022379.contigs.RAST.CDS.1680 or ERR1022379.contigs.RAST.CDS.239) and unknown gene and (ERR1022379.contigs.RAST.CDS.838 or ERR1022379.contigs.RAST.CDS.3988) and (ERR1022379.contigs.RAST.CDS.319 or ERR1022379.contigs.RAST.CDS.2962 or ERR1022379.contigs.RAST.CDS.2603) and ERR1022379.contigs.RAST.CDS.3265 and (ERR1022379.contigs.RAST.CDS.3772 or ERR1022379.contigs.RAST.CDS.4005 or ERR1022379.contigs.RAST.CDS.4038 or ERR1022379.contigs.RAST.CDS.2148) and ERR1022379.contigs.RAST.CDS.1994

3. Protein biosynthesis
   => Protein biosynthesis  (cytosol)
   Genes: ERR1022379.contigs.RAST.CDS.1020 and ERR1022379.contigs.RAST.CDS.1029 and ERR1022379.contigs.RAST.CDS.1019 and ERR1022379.contigs.RAST.CDS.1024 and ERR1022379.contigs.RAST.CDS.740 and ERR1022379.contigs.RAST.CDS.3270 and ERR1022379.contigs.RAST.CDS.2032 and ERR1022379.contigs.RAST.CDS.1030 and ERR1022379.contigs.RAST.CDS.3236 and ERR1022379.contigs.RAST.CDS.1095 and ERR1022379.contigs.RAST.CDS.629 and ERR1022379.contigs.RAST.CDS.3101 and ERR1022379.contigs.RAST.CDS.1093 and ERR1022379.contigs.RAST.CDS.1045 and ERR1022379.contigs.RAST.CDS.3004 and ERR1022379.contigs.RAST.CDS.1018 and ERR1022379.contigs.RAST.CDS.1017 and ERR1022379.contigs.RAST.CDS.358 and ERR1022379.contigs.RAST.CDS.1034 and ERR1022379.contigs.RAST.CDS.3112 and unknown gene and ERR1022379.contigs.RAST.CDS.1026 and ERR1022379.contigs.RAST.CDS.2245 and ERR1022379.contigs.RAST.CDS.3307 and ERR1022379.contigs.RAST.CDS.4009 and ERR1022379.contigs.RAST.CDS.3003 and ERR1022379.contigs.RAST.CDS.849 and ERR1022379.contigs.RAST.CDS.3696 and ERR1022379.contigs.RAST.CDS.1032 and ERR1022379.contigs.RAST.CDS.1037 and ERR1022379.contigs.RAST.CDS.1025 and ERR1022379.contigs.RAST.CDS.2034 and ERR1022379.contigs.RAST.CDS.2740 and ERR1022379.contigs.RAST.CDS.2922 and ERR1022379.contigs.RAST.CDS.2678 and ERR1022379.contigs.RAST.CDS.1893 and ERR1022379.contigs.RAST.CDS.1023 and ERR1022379.contigs.RAST.CDS.2602 and ERR1022379.contigs.RAST.CDS.1021 and ERR1022379.contigs.RAST.CDS.1047 and ERR1022379.contigs.RAST.CDS.797 and ERR1022379.contigs.RAST.CDS.1022 and ERR1022379.contigs.RAST.CDS.1043 and ERR1022379.contigs.RAST.CDS.1036 and (ERR1022379.contigs.RAST.CDS.3102 or ERR1022379.contigs.RAST.CDS.1092) and ERR1022379.contigs.RAST.CDS.3239 and ERR1022379.contigs.RAST.CDS.3711 and ERR1022379.contigs.RAST.CDS.3495 and ERR1022379.contigs.RAST.CDS.3697 and ERR1022379.contigs.RAST.CDS.1031 and ERR1022379.contigs.RAST.CDS.1044 and ERR1022379.contigs.RAST.CDS.798 and ERR1022379.contigs.RAST.CDS.2561 and ERR1022379.contigs.RAST.CDS.3946 and ERR1022379.contigs.RAST.CDS.3962 and ERR1022379.contigs.RAST.CDS.2241 and ERR1022379.contigs.RAST.CDS.1187 and ERR1022379.contigs.RAST.CDS.1042 and ERR1022379.contigs.RAST.CDS.3789 and ERR1022379.contigs.RAST.CDS.2033 and ERR1022379.contigs.RAST.CDS.2275 and ERR1022379.contigs.RAST.CDS.3710 and ERR1022379.contigs.RAST.CDS.1027 and ERR1022379.contigs.RAST.CDS.1894 and ERR1022379.contigs.RAST.CDS.3042 and ERR1022379.contigs.RAST.CDS.2566 and ERR1022379.contigs.RAST.CDS.2753 and ERR1022379.contigs.RAST.CDS.560 and ERR1022379.contigs.RAST.CDS.1035 and ERR1022379.contigs.RAST.CDS.3234 and ERR1022379.contigs.RAST.CDS.631 and unknown gene and ERR1022379.contigs.RAST.CDS.1028 and ERR1022379.contigs.RAST.CDS.3121 and ERR1022379.contigs.RAST.CDS.1033 and unknown gene and ERR1022379.contigs.RAST.CDS.1094

4. RNA transcription
   => RNA transcription  (cytosol)
   Genes: ERR1022379.contigs.RAST.CDS.1046 and ERR1022379.contigs.RAST.CDS.238 and ERR1022379.contigs.RAST.CDS.841 and unknown genes and ERR1022379.contigs.RAST.CDS.3699 and ERR1022379.contigs.RAST.CDS.355 and ERR1022379.contigs.RAST.CDS.3263 and ERR1022379.contigs.RAST.CDS.3700 and unknown gene and ERR1022379.contigs.RAST.CDS.3961 and ERR1022379.contigs.RAST.CDS.364

Boundary reactions, cytosol, leaves the system: 4-Hydroxy-benzyl alcohol; 5-deoxyribose; Biotin.

Boundary reactions, cytosol, both ways: 4,5-dihydroxy-2,3-pentanedione; Produced biomass; Peptidoglycan polymer (n-1 subunits).

Boundary reactions, extracellular space, both ways: meso-2,6-Diaminoheptanedioate; 2-Dehydro-3-deoxy-D-gluconate; Acetate; Acetaldehyde; N-acetyl-D-glucosamine; Adenosylcobalamin; L-alanine; L-alanyl-L-aspartate; L-alanyl-L-glutamine; L-alanyl-L-glutamate; L-alanylglycine; L-alanyl-L-histidine; L-alanyl-L-leucine; L-alanyl-L-threonine; L-arabinose; Arabinotriose; Arbutin; Biotin; calcium(2+); Cob(I)alamin; Cob(II)alamin; Cadmium; cellobiose; L-cysteinylglycine; Citrate; Chloride; Carbon dioxide; Co2+; chromate; Cu2+; laurate; Dextrin; 2-deoxy-D-ribose; Ethanol; Fe2+; Fe3+; Folate; Formate; D-Fructose; Fumarate; D-Galactose; galactitol; D-Glucosamine; D-glucose; L-glutamine; L-glutamate; Glycyl-L-asparagine; Glycyl-L-aspartate; Glycerol 3-phosphate; Gly-Cys; Glycyl-L-glutamine; Glycyl-L-glutamate; Glycylleucine; Glycyl-L-methionine; Glycylphenylalanine; Glycylproline; Glycyl-L-tyrosine; proton; Hydrogen; Water; Hg2+; L-histidine; Hypoxanthine; L-isoleucine; potassium; D-lactate; L-lactate; Lactose; L-leucine; Maltose; Maltohexaose; maltotriose; D-Mannose; mannotriose (beta-1,4); D-Methionine; L-methionine; L-methionyl-L-alanine; L-methionine-R-sulfoxide; L-Methionine Sulfoxide; magnesium; Mn2+; D-Mannitol; Molybdate; Menaquinone 7; Sodium; Ammonium; Nitrite; Nitrate; O2; octadecanoate (n-C18:0); Lead; L-phenylalanine; Protoheme; hydrogenphosphate; L-proline; Putrescine; Raffinose; D-ribose; Riboflavin; Salicin; D-glucitol; L-serine; Siroheme; sulfate; Spermidine; Stachyose; Succinate; Sucrose; Taurine; Trehalose; thiosulfate(2-); tetradecanoate (n-C14:0); L-tyrosine; Urea; L-valine; Xanthine; aldehydo-D-xylose; Zinc.

Subsystem: Exchange/demand reaction